Pathway: Toll and Imd signaling pathway - Pungitius pungitius (ninespine stickleback)
KEGG pathway ppug04624
Organism: Pungitius pungitius (ninespine stickleback) (Eukaryotes > Animals > Fishes > other Teleostei)
The steps and any description are KEGG's general ones. This genome's genes are matched to them by orthology.
Class: Organismal Systems > Immune system

Interactions and regulation (reference wiring, genes placed by orthology)
- irak4 binds myd88 and irak1.
- irak1 activates nfkbiaa/nfkbiab by phosphorylation.
- nfkbiaa/nfkbiab binds rel.
- fbxw11a activates nfkbiaa/nfkbiab by ubiquitination.
- duox activates Hydrogen peroxide.
- mapk12a group (mapk12a, mapk11, mapk12b, mapk14a, mapk13, mapk14b, zgc:171775) activates atf2 by phosphorylation.
- ube2d2 group (ube2d2, ube2d1b, ube2d4, 119211567 [UBE2D], 119213765 [UBE2D], 119227470 [UBE2D]) binds ube2v1 group (ube2v1, ube2v2, 119206803 [UBE2V], 119222095 [UBE2V]) and birc2.
- ube2v1 group binds ube2na/ube2nb.
- birc2 binds ube2na/ube2nb.
- birc2 binds 119209565 [CASP8]/134105280 [CASP8]/134105281 [CASP8] (ubiquitination).
- map3k7/119227946 [MAP3K7] activates map2k7 by phosphorylation.
- map3k7/119227946 [MAP3K7] binds tab2.
- map2k7 activates mapk9 group (mapk9, mapk8a, mapk10, 119212533 [JNK]) by phosphorylation.
- ikbkb activates nfkb1 by phosphorylation.
- faf1 inhibits nfkb1.

Genes
- 119218370: peptidoglycan recognition protein [K01446]
- pglyrp6 (119220781): peptidoglycan recognition protein [K01446]
- pglyrp5 (119222725): peptidoglycan recognition protein [K01446]
- nfkb1 (119211565): nuclear factor NF-kappa-B p105 subunit isoform X1 [K02580]
- fbxw11a (119210308): F-box and WD-40 domain protein 1/11 [K03362]
- 119209565: caspase-8-like [K04398; EC 3.4.22.61]
- 134105280: caspase-8-like [K04398; EC 3.4.22.61]
- 134105281: caspase-8-like [K04398; EC 3.4.22.61]
- tab2 (119195078): TAK1-binding protein 2 [K04404]
- map3k7 (119194913): mitogen-activated protein kinase kinase kinase 7 [K04427; EC 2.7.11.25]
- 119227946: mitogen-activated protein kinase kinase kinase 7 [K04427; EC 2.7.11.25]
- map3k4 (119214154): mitogen-activated protein kinase kinase kinase 4 [K04428; EC 2.7.11.25]
- map2k7 (119218454): mitogen-activated protein kinase kinase 7 [K04431; EC 2.7.12.2]
- mapk9 (119210947): mitogen-activated protein kinase 9 [K04440; EC 2.7.11.24]
- 119212533: mitogen-activated protein kinase 8/9/10 (c-Jun N-terminal kinase) [K04440; EC 2.7.11.24]
- mapk8a (119213781): mitogen-activated protein kinase 8 isoform X1 [K04440; EC 2.7.11.24]
- mapk10 (119226214): mitogen-activated protein kinase 10 isoform X1 [K04440; EC 2.7.11.24]
- mapk12a (119196584): mitogen-activated protein kinase 12 [K04441; EC 2.7.11.24]
- mapk11 (119210172): mitogen-activated protein kinase 11 [K04441; EC 2.7.11.24]
- mapk12b (119210173): mitogen-activated protein kinase 12b isoform X1 [K04441; EC 2.7.11.24]
- mapk14a (119221846): mitogen-activated protein kinase 14A isoform X1 [K04441; EC 2.7.11.24]
- zgc:171775 (119222286): STKc_p38 domain-containing protein [K04441; EC 2.7.11.24]
- mapk13 (119222347): mitogen-activated protein kinase 13 [K04441; EC 2.7.11.24]
- mapk14b (119229842): mitogen-activated protein kinase 14B isoform X1 [K04441; EC 2.7.11.24]
- 119209630: transcription factor AP-1-like [K04448]
- jun (119217222): transcription factor AP-1 [K04448]
- june (119226243): junE proto-oncogene, AP-1 transcription factor subunit [K04448]
- atf2 (119229099): cyclic AMP-dependent transcription factor ATF-2 [K04450]
- myd88 (119198435): myeloid differentiation primary response protein MyD88 [K04729]
- irak1 (119221828): interleukin-1 receptor-associated kinase 1 [K04730; EC 2.7.11.1]
- irak4 (119196184): interleukin-1 receptor-associated kinase 4 [K04733; EC 2.7.11.1]
- nfkbiaa (119195336): nuclear factor of kappa light polypeptide gene enhancer in B-cells inhibitor, alpha a [K04734]
- nfkbiab (119228052): nuclear factor of kappa light polypeptide gene enhancer in B-cells inhibitor, alpha b [K04734]
- ube2d2 (119210532): ubiquitin-conjugating enzyme E2 D [K06689; EC 2.3.2.23]
- 119211567: ubiquitin-conjugating enzyme E2 D [K06689; EC 2.3.2.23]
- ube2d1b (119213099): ubiquitin-conjugating enzyme E2 D [K06689; EC 2.3.2.23]
- 119213765: ubiquitin-conjugating enzyme E2 D [K06689; EC 2.3.2.23]
- ube2d4 (119224605): ubiquitin-conjugating enzyme E2 D [K06689; EC 2.3.2.23]
- 119227470: ubiquitin-conjugating enzyme E2 D [K06689; EC 2.3.2.23]
- ikbkb (119224939): inhibitor of nuclear factor kappa-B kinase subunit beta [K07209; EC 2.7.11.10]
- rel (119214028): proto-oncogene c-Rel [K09254]
- 119218316: ankyrin-2 isoform X1 [K09255]
- ank2b (119222761): ankyrin-2b isoform X1 [K09255]
- ube2na (119196528): ubiquitin-conjugating enzyme E2Na [K10580; EC 2.3.2.23]
- ube2nb (119210807): ubiquitin-conjugating enzyme E2Nb [K10580; EC 2.3.2.23]
- ube2v1 (119194121): ubiquitin-conjugating enzyme E2 variant 1 [K10704]
- 119206803: ubiquitin-conjugating enzyme E2 variant 2-like [K10704]
- ube2v2 (119207739): ubiquitin-conjugating enzyme E2 variant 2 isoform X1 [K10704]
- 119222095: ubiquitin-conjugating enzyme E2 variant 2-like [K10704]
- duox (119195784): dual oxidase [K13411; EC 1.6.3.1, 1.11.1.-]
- birc2 (119215054): baculoviral IAP repeat-containing protein 2/3 [K16060]
- faf1 (119216571): FAS-associated factor 1 [K20703]
